Kaposi sarcoma-associated herpesvirus infection - Budorcas taxicolor (takin)
KEGG pathway btax05167
Organism: Budorcas taxicolor (takin) (Eukaryotes > Animals > Mammals > Artiodactyla)
The steps and any description are KEGG's general ones. This genome's genes are matched to them by orthology.
Class: Human Diseases > Infectious disease: viral

Kaposi sarcoma-associated herpesvirus (KSHV), also known as human herpesvirus 8 (HHV-8), is the most recently identified human tumor virus, and is associated with the pathogenesis of Kaposi's sarcoma (KS), primary effusion lymphoma (PEL), and Multicentric Castleman's disease (MCD). Like all other herpesviruses, KSHV displays two modes of life cycle, latency and lytic replication, which are characterized by the patterns of viral gene expression. Genes expressed in latency (LANA, v-cyclin, v-FLIP, Kaposins A, B and C and viral miRNAs) are mainly thought to facilitate the establishment of life long latency in its host and survival against the host innate, and adaptive immune surveillance mechanisms. Among the viral proteins shown to be expressed during lytic replication are potent signaling molecules such as vGPCR, vIL6, vIRFs, vCCLs, K1 and K15, which have been implicated experimentally in the angiogenic and inflammatory phenotype observed in KS lesions. Several of these latent viral and lytic proteins are known to transform host cells, linking KSHV with the development of severe human malignancies.

Interactions and regulation (reference wiring, genes placed by orthology):
  Key: -> activation, -| inhibition, => induced expression, =| repressed expression, --- binding, -+- dissociation, ..> indirect effect, -/- lost interaction, ... state change.
  TLR3 -> TICAM1
  TICAM1 -> TRAF3/128051762 [TRAF3]
  TRAF3/128051762 [TRAF3] -> the complex of TBK1 + IKBKE
  the complex of TBK1 + IKBKE -> IRF7; IRF3 (phosphorylation)
  IRF7 -> IRF7; the complex of IRF7 + IRF3 (indirect effect)
  IRF7 => 128052429 [IFNA] group (128052429 [IFNA], 128052430 [IFNA], 128052431 [IFNA], 128052432 [IFNA], 128052433 [IFNA], 128052459 [IFNA], 128052476 [IFNA], 128052682 [IFNA], 128052694 [IFNA], 128052696 [IFNA], 128052697 [IFNA], 128052706 [IFNA])
  the complex of IRF7 + IRF3 -> CREBBP/EP300
  CREBBP/EP300 => 128052625 [IFNB] group (128052625 [IFNB], 128052626 [IFNB], 128052627 [IFNB], 128052628 [IFNB], 128052635 [IFNB], 128052636 [IFNB], 128052637 [IFNB], 128052638 [IFNB], 128052639 [IFNB], 128052640 [IFNB], 128052652 [IFNB])
  IRF3 -> IRF3 (indirect effect)
  IRF3 -> CREBBP/EP300
  128052626 [IFNB] group (128052625 [IFNB], 128052626 [IFNB], 128052627 [IFNB], 128052628 [IFNB], 128052635 [IFNB], 128052636 [IFNB], 128052637 [IFNB], 128052638 [IFNB], 128052639 [IFNB], 128052640 [IFNB], 128052652 [IFNB], 128052429 [IFNA], 128052430 [IFNA], 128052431 [IFNA], 128052432 [IFNA], 128052433 [IFNA], 128052459 [IFNA], 128052476 [IFNA], 128052682 [IFNA], 128052694 [IFNA], 128052696 [IFNA], 128052697 [IFNA], 128052706 [IFNA]) -> IFNAR1/128055500 [IFNAR2]
  IFNAR1/128055500 [IFNAR2] -> JAK1; TYK2
  JAK1 -> the complex of STAT2 + STAT1
  the complex of STAT2 + STAT1 --- IRF9
  IRF9 => IRF7; EIF2AK2
  TYK2 -> the complex of STAT2 + STAT1
  FAS -> FADD
  FADD -> CASP8
  CASP8 -> BID
  BID -> BAX; BAK1
  BAK1 -> 128069489 [CYC] group (128069489 [CYC], 128046227 [CYC], 128053843 [CYC], 128053924 [CYC], 128054019 [CYC]) (indirect effect)
  128069489 [CYC] group -> BAX (indirect effect)
  128069489 [CYC] group -> CASP9
  CASP9 -> CASP3
  MAPK11 group (MAPK11, MAPK12, MAPK14, MAPK13) --- MAP2K6; MAPKAPK2
  MAPKAPK2 -| ZFP36 (phosphorylation)
  ZFP36 -> IL6; CSF2 (indirect effect)
  MAP2K6 --- MAPKAPK2
  MAPK11 group -> MAPKAPK2 (phosphorylation)
  TNFRSF1A -> TRADD
  TRADD -> TRAF2
  TRAF2 -> CHUK/IKBKB/IKBKG
  CHUK/IKBKB/IKBKG phosphorylates NFKBIA
  NFKB1/RELA -+- NFKBIA
  the complex of ATG14 + PIK3C3 + BECN1/BECN2 -> MAP1LC3B/MAP1LC3A/MAP1LC3C
  ATG3 -> MAP1LC3B/MAP1LC3A/MAP1LC3C
  TP53/128049822 [TP53] => CDKN1A
  CDKN1A -| CDK4/CDK6
  CDK4/CDK6 phosphorylates RB1
  RB1 -+- E2F1/E2F2/E2F3
  GNB1 group (GNB1, GNB2, GNB3, GNB4, GNB5, GNG3, GNG4, 128046927 [GNGT1]) -> PIK3CG/PIK3R5/PIK3R6; HRAS/KRAS/NRAS
  HRAS/KRAS/NRAS -> RAF1
  RAF1 -> MAP2K1/MAP2K2 (phosphorylation)
  MAP2K1/MAP2K2 -> MAPK3/MAPK1 (phosphorylation)
  MAPK3/MAPK1 -> HIF1A; FOS/JUN (phosphorylation)
  HIF1A => VEGFA; 128049546 [CXCL1_2_3]/128049610 [CXCL1_2_3]/128049611 [CXCL1_2_3]; FGF2
  FOS/JUN => PDGFB; VEGFA; ANGPT2; 128049546 [CXCL1_2_3]/128049610 [CXCL1_2_3]/128049611 [CXCL1_2_3]; FGF2
  PIK3CG/PIK3R5/PIK3R6 -> PREX1 (indirect effect)
  PREX1 -> RAC1
  RAC1 -> MAPK9/MAPK8/MAPK10 (indirect effect)
  MAPK9/MAPK8/MAPK10 -> NFKB1/RELA
  NFKB1/RELA => IL6; CXCL8; 128049546 [CXCL1_2_3]/128049610 [CXCL1_2_3]/128049611 [CXCL1_2_3]; FGF2
  SYK -> HRAS/KRAS/NRAS; PIK3CB group (PIK3CB, PIK3CD, PIK3CA, PIK3R2, PIK3R3, PIK3R1); PLCG2
  PIK3CB group -> Phosphatidylinositol-3,4,5-trisphosphate
  Phosphatidylinositol-3,4,5-trisphosphate -> AKT2/AKT1/AKT3
  AKT2/AKT1/AKT3 -> MTOR (indirect effect)
  AKT2/AKT1/AKT3 -> CHUK/IKBKB/IKBKG (phosphorylation)
  NFKBIA -+- NFKB1/RELA
  PLCG2 -> D-myo-Inositol 1,4,5-trisphosphate; Diacylglycerol
  D-myo-Inositol 1,4,5-trisphosphate -> ITPR1/ITPR2/ITPR3
  ITPR1/ITPR2/ITPR3 -> Calcium cation
  Calcium cation -> CALM2 group (CALM2, CALM3, CALML4, CALM1, CALML6, 128058230 [CALM])
  CALM2 group --- PPP3CC group (PPP3CC, PPP3CB, PPP3CA, PPP3R2, PPP3R1)
  PPP3CC group -> NFATC1 group (NFATC1, NFATC2, NFATC3, NFATC4) (dephosphorylation)
  NFATC1 group => RCAN1; 128049546 [CXCL1_2_3]/128049610 [CXCL1_2_3]/128049611 [CXCL1_2_3]; FGF2
  PLCG1 -> D-myo-Inositol 1,4,5-trisphosphate; Diacylglycerol
  MAP2K4/MAP2K7 -> MAPK9/MAPK8/MAPK10
  MAPK9/MAPK8/MAPK10 -> FOS/JUN (phosphorylation)
  IL6ST -> JAK2
  JAK2 -> STAT3
  GSK3B -| CTNNB1 (phosphorylation)
  CTNNB1 -> TCF7 group (TCF7, TCF7L1, TCF7L2, LEF1)
  TCF7 group => JUN; CREB1/128071103 [CREB1]; CCND1; MYC

Genes:
  128050332: complement C3 [K03990]
  128050333: complement C3-like [K03990]
  TLR3 (128068349): toll-like receptor 3 [K05401]
  TICAM1 (128050916): TIR domain-containing adapter molecule 1 [K05842]
  128051762: TNF receptor-associated factor 3 [K03174]
  TRAF3 (128066664): TNF receptor-associated factor 3 [K03174]
  IKBKE (128061603): inhibitor of nuclear factor kappa-B kinase subunit epsilon [K07211; EC 2.7.11.10]
  TBK1 (128047841): serine/threonine-protein kinase TBK1 [K05410; EC 2.7.11.10]
  IRF7 (128068703): interferon regulatory factor 7 [K09447]
  128052429: interferon alpha [K05414]
  128052430: interferon alpha [K05414]
  128052431: interferon alpha [K05414]
  128052432: interferon alpha [K05414]
  128052433: interferon alpha [K05414]
  128052459: interferon alpha [K05414]
  128052476: interferon alpha [K05414]
  128052682: interferon alpha [K05414]
  128052694: interferon alpha [K05414]
  128052696: interferon alpha [K05414]
  128052697: interferon alpha [K05414]
  128052706: interferon alpha [K05414]
  IRF3 (128062922): interferon regulatory factor 3 isoform X1 [K05411]
  CREBBP (128043638): CREB-binding protein isoform X1 [K04498; EC 2.3.1.48]
  EP300 (128047516): histone acetyltransferase p300 [K04498; EC 2.3.1.48]
  128052625: interferon beta [K05415]
  128052626: interferon beta [K05415]
  128052627: interferon beta [K05415]
  128052628: interferon beta [K05415]
  128052635: interferon beta [K05415]
  128052636: interferon beta [K05415]
  128052637: interferon beta [K05415]
  128052638: interferon beta [K05415]
  128052639: interferon beta [K05415]
  128052640: interferon beta [K05415]
  128052652: interferon beta [K05415]
  IFNAR1 (128044048): interferon alpha/beta receptor 1 [K05130]
  128055500: interferon receptor 2 [K05131]
  JAK1 (128044816): tyrosine-protein kinase JAK1 [K11217; EC 2.7.10.2]
  TYK2 (128050301): non-receptor tyrosine-protein kinase TYK2 isoform X1 [K11219; EC 2.7.10.2]
  STAT1 (128071221): signal transducer and activator of transcription 1-alpha/beta [K11220]
  STAT2 (128047300): signal transducer and activator of transcription 2 isoform X1 [K11221]
  IRF9 (128054182): interferon regulatory factor 9 isoform X1 [K04693]
  EIF2AK2 (128056687): interferon-induced, double-stranded RNA-activated protein kinase [K16195; EC 2.7.11.1]
  MAPK11 (128047426): mitogen-activated protein kinase 11 [K04441; EC 2.7.11.24]
  MAPK12 (128048391): mitogen-activated protein kinase 12 [K04441; EC 2.7.11.24]
  MAPK14 (128055294): mitogen-activated protein kinase 14 [K04441; EC 2.7.11.24]
  MAPK13 (128055801): mitogen-activated protein kinase 13 [K04441; EC 2.7.11.24]
  MAPKAPK2 (128061864): MAP kinase-activated protein kinase 2 isoform X1 [K04443; EC 2.7.11.1]
  MAP2K6 (128065178): dual specificity mitogen-activated protein kinase kinase 6 isoform X1 [K04433; EC 2.7.12.2]
  ZFP36 (128063128): mRNA decay activator protein ZFP36 [K15308]
  IL6 (128046952): interleukin-6 [K05405]
  CSF2 (128051607): granulocyte-macrophage colony-stimulating factor [K05427]
  CCR3 (128049678): C-C chemokine receptor type 3 [K04178]
  128049778: C-C chemokine receptor type 5 [K04180]
  128051420: C-C chemokine receptor type 1 [K04176]
  128054958: C-C chemokine receptor type 1 [K04176]
  CCR4 (128055689): C-C chemokine receptor type 4 [K04179]
  CCR8 (128057171): C-C chemokine receptor type 8 [K04183]
  FAS (128067871): tumor necrosis factor receptor superfamily member 6 [K04390]
  FADD (128068641): FAS-associated death domain protein [K02373]
  CASP8 (128064775): caspase-8 [K04398; EC 3.4.22.61]
  BID (128047923): BH3-interacting domain death agonist [K04726]
  BAX (128064207): apoptosis regulator BAX [K02159]
  BAK1 (128056082): bcl-2 homologous antagonist/killer isoform X1 [K14021]
  128069489: cytochrome c [K08738]
  128046227: cytochrome c [K08738]
  128053843: cytochrome c [K08738]
  128053924: cytochrome c [K08738]
  128054019: cytochrome c [K08738]
  CASP9 (128061241): caspase-9 [K04399; EC 3.4.22.62]
  CASP3 (128068336): caspase-3 [K02187; EC 3.4.22.56]
  TNFRSF1A (128047668): tumor necrosis factor receptor superfamily member 1A isoform X1 [K03158]
  TRADD (128063092): tumor necrosis factor receptor type 1-associated DEATH domain protein [K03171]
  TRAF2 (128055475): TNF receptor-associated factor 2 [K03173; EC 2.3.2.27]
  CHUK (128067677): inhibitor of nuclear factor kappa-B kinase subunit alpha isoform X1 [K04467; EC 2.7.11.10]
  IKBKB (128068238): inhibitor of nuclear factor kappa-B kinase subunit beta isoform X1 [K07209; EC 2.7.11.10]
  IKBKG (128069947): NF-kappa-B essential modulator isoform X1 [K07210]
  NFKBIA (128066643): NF-kappa-B inhibitor alpha [K04734]
  NFKB1 (128049417): nuclear factor NF-kappa-B p105 subunit isoform X1 [K02580]
  RELA (128068546): transcription factor p65 [K04735]
  128049822: LOW QUALITY PROTEIN: cellular tumor antigen p53-like [K04451]
  TP53 (128064672): cellular tumor antigen p53 [K04451]
  CDKN1A (128056953): cyclin-dependent kinase inhibitor 1 [K06625]
  CDK4 (128047322): cyclin-dependent kinase 4 [K02089; EC 2.7.11.22]
  CDK6 (128046639): cyclin-dependent kinase 6 [K02091; EC 2.7.11.22]
  RB1 (128057539): retinoblastoma-associated protein isoform X1 [K06618]
  E2F1 (128058399): transcription factor E2F1 [K17454]
  E2F2 (128043619): transcription factor E2F2 [K09389]
  E2F3 (128056580): transcription factor E2F3 [K06620]
  128050979: MHC class I antigen [K06751]
  128055236: MHC class I antigen [K06751]
  128055280: MHC class I antigen [K06751]
  128055281: MHC class I antigen [K06751]
  128055305: MHC class I antigen [K06751]
  IFNGR1 (128053263): interferon gamma receptor 1 isoform X1 [K05132]
  128050899: intercellular adhesion molecule 1 [K06490]
  128051541: intercellular adhesion molecule 1 [K06490]
  CD86 (128052556): T-lymphocyte activation antigen CD86 [K05413]
  128055284: MHC class I polypeptide-related sequence B-like [K07985]
  UBA52 (128051488): ubiquitin-60S ribosomal protein L40 isoform X1 [K02927]
  128058481: ubiquitin-like [K02927]
  RPS27A (128056114): ubiquitin-40S ribosomal protein S27a [K02977]
  128063348: ubiquitin-40S ribosomal protein S27a-like [K02977]
  128044485: ubiquitin-40S ribosomal protein S27a [K02977]
  128046640: ubiquitin-40S ribosomal protein S27a-like [K02977]
  128067953: LOW QUALITY PROTEIN: ubiquitin-40S ribosomal protein S27a-like [K02977]
  UBB (128065532): polyubiquitin-B [K08770]
  UBC (128062305): polyubiquitin-C isoform X1 [K08770]
  BECN1 (128065289): beclin-1 [K08334]
  BECN2 (128061248): beclin-2 [K08334]
  ATG14 (128054114): beclin 1-associated autophagy-related key regulator [K17889]
  PIK3C3 (128067387): phosphatidylinositol 3-kinase catalytic subunit type 3 [K00914; EC 2.7.1.137]
  ATG3 (128046629): ubiquitin-like-conjugating enzyme ATG3 isoform X1 [K08343]
  MAP1LC3B (128062974): microtubule-associated proteins 1A/1B light chain 3B [K10435]
  MAP1LC3A (128058435): microtubule-associated proteins 1A/1B light chain 3A [K10435]
  MAP1LC3C (128061788): microtubule-associated proteins 1A/1B light chain 3C [K10435]
  GNB1 (128061341): guanine nucleotide-binding protein G(I)/G(S)/G(T) subunit beta-1 [K04536]
  GNB2 (128068195): guanine nucleotide-binding protein G(I)/G(S)/G(T) subunit beta-2 [K04537]
  GNB3 (128047979): guanine nucleotide-binding protein G(I)/G(S)/G(T) subunit beta-3 [K07825]
  GNB4 (128050433): guanine nucleotide-binding protein subunit beta-4 [K04538]
  GNB5 (128054091): guanine nucleotide-binding protein subunit beta-5 [K04539]
  GNG3 (128068668): guanine nucleotide-binding protein G(I)/G(S)/G(O) subunit gamma-3 [K04540]
  GNG4 (128048580): guanine nucleotide-binding protein G(I)/G(S)/G(O) subunit gamma-4 [K04541]
  128046927: guanine nucleotide-binding protein G(T) subunit gamma-T1 [K04548]
  HRAS (128068689): GTPase HRas isoform X1 [K02833]
  KRAS (128047937): GTPase KRas [K07827]
  NRAS (128044537): GTPase NRas [K07828]
  RAF1 (128043403): RAF proto-oncogene serine/threonine-protein kinase isoform X1 [K04366; EC 2.7.11.1]
  MAP2K1 (128054045): dual specificity mitogen-activated protein kinase kinase 1 [K04368; EC 2.7.12.2]
  MAP2K2 (128050664): dual specificity mitogen-activated protein kinase kinase 2 [K04369; EC 2.7.12.2]
  MAPK3 (128043958): mitogen-activated protein kinase 3 [K04371; EC 2.7.11.24]
  MAPK1 (128062160): mitogen-activated protein kinase 1 [K04371; EC 2.7.11.24]
  HIF1A (128053931): hypoxia-inducible factor 1-alpha [K08268]
  JUN (128044447): transcription factor Jun [K04448]
  FOS (128053951): protein c-Fos [K04379]
  PIK3CG (128046735): phosphatidylinositol 4,5-bisphosphate 3-kinase catalytic subunit gamma isoform [K21289; EC 2.7.1.153]
  PIK3R5 (128065234): phosphoinositide 3-kinase regulatory subunit 5 [K21290]
  PIK3R6 (128065366): phosphoinositide 3-kinase regulatory subunit 6 [K21290]
  PIK3CB (128045803): phosphatidylinositol 4,5-bisphosphate 3-kinase catalytic subunit beta isoform [K00922; EC 2.7.1.153]
  PIK3CD (128061813): phosphatidylinositol 4,5-bisphosphate 3-kinase catalytic subunit delta isoform isoform X1 [K00922; EC 2.7.1.153]
  PIK3CA (128068699): phosphatidylinositol 4,5-bisphosphate 3-kinase catalytic subunit alpha isoform [K00922; EC 2.7.1.153]
  PIK3R2 (128050540): phosphatidylinositol 3-kinase regulatory subunit beta [K02649]
  PIK3R3 (128044474): phosphatidylinositol 3-kinase regulatory subunit gamma [K02649]
  PIK3R1 (128066235): phosphatidylinositol 3-kinase regulatory subunit alpha [K02649]
  AKT2 (128063870): RAC-beta serine/threonine-protein kinase [K04456; EC 2.7.11.1]
  AKT1 (128067048): RAC-alpha serine/threonine-protein kinase [K04456; EC 2.7.11.1]
  AKT3 (128061491): RAC-gamma serine/threonine-protein kinase [K04456; EC 2.7.11.1]
  MTOR (128061687): serine/threonine-protein kinase mTOR [K07203; EC 2.7.11.1]
  PREX1 (128058020): phosphatidylinositol 3,4,5-trisphosphate-dependent Rac exchanger 1 protein [K12365]
  RAC1 (128043471): ras-related C3 botulinum toxin substrate 1 [K04392]
  MAPK9 (128051495): mitogen-activated protein kinase 9 isoform X1 [K04440; EC 2.7.11.24]
  MAPK8 (128047244): mitogen-activated protein kinase 8 isoform X1 [K04440; EC 2.7.11.24]
  MAPK10 (128049619): mitogen-activated protein kinase 10 [K04440; EC 2.7.11.24]
  128044611: cell surface glycoprotein CD200 receptor 1 [K21668]
  128052468: cell surface glycoprotein CD200 receptor 1-like [K21668]
  SYK (128052376): tyrosine-protein kinase SYK [K05855; EC 2.7.10.2]
  SRC (128058174): proto-oncogene tyrosine-protein kinase Src [K05704; EC 2.7.10.2]
  HCK (128058279): tyrosine-protein kinase HCK [K08893; EC 2.7.10.2]
  LYN (128059059): tyrosine-protein kinase Lyn [K05854; EC 2.7.10.2]
  MAP2K4 (128064467): dual specificity mitogen-activated protein kinase kinase 4 isoform X1 [K04430; EC 2.7.12.2]
  MAP2K7 (128050697): dual specificity mitogen-activated protein kinase kinase 7 isoform X1 [K04431; EC 2.7.12.2]
  PLCG2 (128063111): 1-phosphatidylinositol 4,5-bisphosphate phosphodiesterase gamma-2 [K05859; EC 3.1.4.11]
  PLCG1 (128058189): 1-phosphatidylinositol 4,5-bisphosphate phosphodiesterase gamma-1 isoform X1 [K01116; EC 3.1.4.11]
  ITPR1 (128046429): inositol 1,4,5-trisphosphate receptor type 1 [K04958]
  ITPR2 (128048527): inositol 1,4,5-trisphosphate receptor type 2 [K04959]
  ITPR3 (128056281): inositol 1,4,5-trisphosphate receptor type 3 [K04960]
  CALM2 (128056684): calmodulin-2 [K02183]
  CALM3 (128063810): calmodulin-3 [K02183]
  128058230: calmodulin-like [K02183]
  CALML4 (128053757): calmodulin-like protein 4 isoform X1 [K02183]
  CALM1 (128054267): calmodulin-1 [K02183]
  CALML6 (128061269): LOW QUALITY PROTEIN: calmodulin-like protein 6 [K02183]
  PPP3CC (128052144): serine/threonine-protein phosphatase 2B catalytic subunit gamma isoform isoform X1 [K04348; EC 3.1.3.16]
  PPP3CB (128047312): serine/threonine-protein phosphatase 2B catalytic subunit beta isoform [K04348; EC 3.1.3.16]
  PPP3CA (128049447): protein phosphatase 3 catalytic subunit alpha isoform X1 [K04348; EC 3.1.3.16]
  PPP3R2 (128052606): calcineurin subunit B type 2 [K06268]
  PPP3R1 (128055318): calcineurin subunit B type 1 [K06268]
  NFATC1 (128067290): nuclear factor of activated T-cells, cytoplasmic 1 isoform X1 [K04446]
  NFATC2 (128058335): nuclear factor of activated T-cells, cytoplasmic 2 isoform X1 [K17332]
  NFATC3 (128064208): nuclear factor of activated T-cells, cytoplasmic 3 isoform X1 [K17333]
  NFATC4 (128054080): nuclear factor of activated T-cells, cytoplasmic 4 [K17334]
  CXCL8 (128049958): interleukin-8 [K10030]
  PTGS2 (128061601): prostaglandin G/H synthase 2 [K11987; EC 1.14.99.1]
  128049546: C-X-C motif chemokine 1/2/3 [K05505]
  128049610: C-X-C motif chemokine 1/2/3 [K05505]
  128049611: C-X-C motif chemokine 1/2/3 [K05505]
  RCAN1 (128044647): calcipressin-1 [K17901]
  FGF2 (128062082): LOW QUALITY PROTEIN: fibroblast growth factor 2 [K18497]
  VEGFA (128055613): vascular endothelial growth factor A [K05448]
  PDGFB (128047817): platelet-derived growth factor subunit B [K17386]
  ANGPT2 (128068156): angiopoietin-2 [K05466]
  IL6ST (128066072): interleukin-6 receptor subunit beta [K05060]
  JAK2 (128052316): tyrosine-protein kinase JAK2 [K04447; EC 2.7.10.2]
  STAT3 (128065049): signal transducer and activator of transcription 3 isoform X1 [K04692]
  GSK3B (128043889): glycogen synthase kinase-3 beta isoform X1 [K03083; EC 2.7.11.26]
  CTNNB1 (128058237): catenin beta-1 [K02105]
  TCF7 (128050871): transcription factor 7 [K02620]
  TCF7L1 (128056483): transcription factor 7-like 1 [K04490]
  TCF7L2 (128067999): transcription factor 7-like 2 isoform X1 [K04491]
  LEF1 (128049642): lymphoid enhancer-binding factor 1 [K04492]
  128071103: cyclic AMP-responsive element-binding protein 1 [K05870]
  CREB1 (128061475): cyclic AMP-responsive element-binding protein 1 isoform X1 [K05870]
  CCND1 (128069030): G1/S-specific cyclin-D1 [K04503]
  MYC (128059120): myc proto-oncogene protein [K04377]

Compounds on the reference map, across all species:
Calcium cation; Diacylglycerol; Phosphatidylethanolamine; D-myo-Inositol 1,4,5-trisphosphate; Phosphatidylinositol-3,4,5-trisphosphate

Related pathways:
  MAPK signaling pathway; NF-kappa B signaling pathway; Cell cycle; p53 signaling pathway; Autophagy - animal; Endocytosis; PI3K-Akt signaling pathway; Apoptosis; Wnt signaling pathway; Complement and coagulation cascades; Toll-like receptor signaling pathway; JAK-STAT signaling pathway; Natural killer cell mediated cytotoxicity; TNF signaling pathway
